S-adenosylmethioninamine biosynthesis in Aquibacillus halophilus

Class: Amine and polyamine biosynthesis. Proteins placed by automatic annotation (unreviewed entries).

Sub-pathway: S-adenosylmethioninamine from S-adenosyl-L-methionine
Step 1 of 1: adenosylmethionine decarboxylase (EC 4.1.1.50). Genes: speH (GH741_09360, A0A6A8DB05)
  S-adenosyl-L-methionine + H(+) = S-adenosyl 3-(methylsulfanyl)propylamine + CO2 [RHEA:15981]
